L-methionine biosynthesis via de novo pathway in Anoxybacteroides voinovskiense

Class: Amino-acid biosynthesis. Proteins placed by automatic annotation (unreviewed entries).

Sub-pathway: L-homoserine from L-aspartate
Step 1 of 3: aspartate kinase (EC 2.7.2.4). Genes: GGR02_000922 (A0A840DIM4), GGR02_000456 (A0A840DIV4), GGR02_002867 (A0A840E1L2)
  L-aspartate + ATP = 4-phospho-L-aspartate + ADP [RHEA:23776]
Step 2 of 3: aspartate-semialdehyde dehydrogenase (EC 1.2.1.11). Genes: asd (GGR02_000455, A0A840DT40)
  L-aspartate 4-semialdehyde + phosphate + NADP(+) = 4-phospho-L-aspartate + NADPH + H(+) [RHEA:24284]
Step 3 of 3: homoserine dehydrogenase (EC 1.1.1.3). Genes: GGR02_003272 (A0A840DZM8)
  L-homoserine + NADP(+) = L-aspartate 4-semialdehyde + NADPH + H(+) [RHEA:15761]

Sub-pathway: L-methionine from L-homocysteine (MetH route)
Step 1 of 1: methionine synthase (EC 2.1.1.13). Genes: GGR02_002382 (A0A840DSN6)
  (6S)-5-methyl-5,6,7,8-tetrahydrofolate + L-homocysteine = (6S)-5,6,7,8-tetrahydrofolate + L-methionine [RHEA:11172]

Sub-pathway: O-acetyl-L-homoserine from L-homoserine
Step 1 of 1: homoserine O-acetyltransferase (EC 2.3.1.31). Genes: metAA (GGR02_000071, A0A840DKU0)
  L-homoserine + acetyl-CoA = O-acetyl-L-homoserine + CoA [RHEA:13701]
